A KEGG organism pathway
Organism: Escherichia albertii (Prokaryotes > Bacteria > Enterobacteria > Escherichia)
The steps and any description are KEGG's general ones. This genome's genes are matched to them by orthology.
Only part of this genome's gene assignments is listed here.

Reactions
- L-Methionine => S-Adenosyl-L-methionine. Orthophosphate + Diphosphate + S-Adenosyl-L-methionine <=> ATP + L-Methionine + H2O (R00177, EC 2.5.1.6). Catalysed by S-adenosylmethionine synthetase: metK (EAKF1_ch3050c).
- cis-beta-D-Glucosyl-2-hydroxycinnamate => cis-2-Hydroxycinnamate. cis-beta-D-Glucosyl-2-hydroxycinnamate + H2O <=> cis-2-Hydroxycinnamate + D-Glucose (R04998, EC 3.2.1.21). Catalysed by beta-glucosidase: bglX (EAKF1_ch3868).
- 3-Dehydroshikimate => 3,5-Dehydroshikimate. 3-Dehydroshikimate + NADP+ <=> 3,5-Dehydroshikimate + NADPH + H+ (R12885, EC 1.1.1.25). Catalysed by shikimate dehydrogenase: aroE (EAKF1_ch2669).

Name of this pathway: Biosynthesis of various plant secondary metabolites - Escherichia albertii
KEGG pathway eal00999
Class: Metabolism > Biosynthesis of other secondary metabolites
